A KEGG organism pathway
Organism: Lactobacillus gasseri ATCC 33323 (Prokaryotes > Bacteria > Bacilli > Lactobacillus)
Derived from the reference map by orthology, which does not show that the pathway is active here.

Interactions and regulation (reference wiring, genes placed by orthology):
- LGAS_1815 [dltD] binds LGAS_1817 [dltB].
- LGAS_1816 [dltC] binds D-Alanine.

Genes:
- LGAS_0069: Trypsin-like serine protease with PDZ domain [K04771; EC 3.4.21.107]
- LGAS_1818: D-alanine-activating enzyme [K03367; EC 6.1.1.13]
- LGAS_1817: D-alanyl transfer protein [K03739]
- LGAS_1816: D-alanyl carrier protein [K14188; EC 6.1.1.13]
- LGAS_1815: D-alanyl transfer protein [K03740]

This pathway is Cationic antimicrobial peptide (CAMP) resistance - Lactobacillus gasseri ATCC 33323.
KEGG pathway lga01503
Class: Human Diseases > Drug resistance: antimicrobial
